Organism: Pisum sativum
Source: MapMan bin assignment (PLAZA 5.0)

Genes assigned to this bin (1):
- Psat0s1497g0040

MapMan bin: Solute transport > primary active transport > V-type ATPase complex > peripheral V1 subcomplex > subunit C
Identifier: 24.1.1.2.3
Parent bin: Solute transport > primary active transport > V-type ATPase complex > peripheral V1 subcomplex
